One subsystem of 280871.6 (emmamglass/ProbioticsAndWomensHealth), a genome-scale metabolic model of Mycolicibacterium llatzerense: 4 reactions and 9 genes.
The model file names no subsystems; reactions are grouped by the subsystem or pathway that their identifiers have in BiGG, VMH, KEGG or MetaCyc, so a group may be only a fragment of its pathway.
Gene identifiers with a prefix, such as mgi:Mflv_0591, appear to be sequence matches in KEGG and can belong to other species.

- O2 + 2,3-Dihydroxy-2'-carboxybiphenyl => 2-Hydroxy-6-oxo-6-(2-carboxyphenyl)-hexa-2,4-dienoate + H+ in the cytosol. rxn07608 (EC 1.13.-.-), encoded by ag:BAC75997.
- Phthalate + NADH + O2 + H+ => Phthalate 3,4-cis-dihydrodiol + NAD in the cytosol. R09227 (EC 1.14.12.-), encoded by mgi:Mflv_0591 or mmc:Mmcs_1623 or mgi:Mflv_0685 or mrh:MycrhN_3146.
- 1-Hydroxy-2-naphthoate + NADH + O2 + 2 H+ => 1,2-Naphthalenediol + H2O + NAD + CO2 in the cytosol. 1-Hydroxy-2-Naphthoate,Nadh:Oxygen Oxidoreductase (2-Hydroxylating, Decarboxylating) (EC 1.14.13.1, 1.14.13.135), encoded by cid:P73_3884 or mft:XA26_29150 or anc:GBB76_05235.
- Phenanthrene-3,4-diol + O2 => 2-Hydroxy-2H-benzo[h]chromene-2-carboxylate + H+ in the cytosol. rxn03922 (EC 1.13.11.-), encoded by mye:AB431_15655.

Genes: ag:BAC75997, mgi:Mflv_0591, mmc:Mmcs_1623, mgi:Mflv_0685, mrh:MycrhN_3146, cid:P73_3884, mft:XA26_29150, anc:GBB76_05235, mye:AB431_15655

Subsystem: Polycyclic aromatic hydrocarbon degradation